# Aga
Organism: Rattus norvegicus (translated from human by orthology)
Evidence: text mining, prediction, high-throughput screens or automatic expansion of pathway diagrams; not curated as such by hand
Identifier: A0A8I6AL08

Text-mined or predicted regulation:
- Sp1 (Transcription factor Sp1) induces transcription of Aga [ExTRI; PMID 11741291]
- Tp53 (Cellular tumor antigen p53) induces transcription of Aga [ExTRI; PMID 19428175]
- Transcription factors without a cited paper, each regulates transcription of Aga: E2f4, Egr1, Ets1, Hnf4a, Mitf, Spi1 [PAZAR, DoRothEA confidence D]; Tfap2a [RegNetwork, TRED, DoRothEA confidence D]